A KEGG organism pathway
Organism: Actinomadura parvosata subsp. kistnae (Prokaryotes > Bacteria > Actinomycetota > Nonomuraea)
Genes are placed on KEGG's reference pathway by orthology. The organism may not use every step.
Only part of this genome's gene assignments is listed here.

Reaction sequence 1
(1) L-Aspartate => 4-Phospho-L-aspartate. ATP + L-Aspartate <=> ADP + 4-Phospho-L-aspartate (R00480, EC 2.7.2.4). Catalysed by aspartate kinase: BKM31_10910, BKM31_46405.
(2) 4-Phospho-L-aspartate => L-Aspartate 4-semialdehyde. L-Aspartate 4-semialdehyde + Orthophosphate + NADP+ <=> 4-Phospho-L-aspartate + NADPH + H+ (R02291, EC 1.2.1.11). Catalysed by aspartate-semialdehyde dehydrogenase: BKM31_46410.
(3) L-Aspartate 4-semialdehyde => (2S,4S)-4-Hydroxy-2,3,4,5-tetrahydrodipicolinate. L-Aspartate 4-semialdehyde + Pyruvate <=> (2S,4S)-4-Hydroxy-2,3,4,5-tetrahydrodipicolinate + H2O (R10147, EC 4.3.3.7). Catalysed by 4-hydroxy-tetrahydrodipicolinate synthase: BKM31_03630, BKM31_33985, BKM31_46585, BKM31_54265.
(4) (2S,4S)-4-Hydroxy-2,3,4,5-tetrahydrodipicolinate => 2,3,4,5-Tetrahydrodipicolinate. 2,3,4,5-Tetrahydrodipicolinate + NAD+ + H2O <=> (2S,4S)-4-Hydroxy-2,3,4,5-tetrahydrodipicolinate + NADH + H+ (R04198, EC 1.17.1.8). Catalysed by 4-hydroxy-tetrahydrodipicolinate reductase: BKM31_34075. Alternatively: 2,3,4,5-Tetrahydrodipicolinate + NADP+ + H2O <=> (2S,4S)-4-Hydroxy-2,3,4,5-tetrahydrodipicolinate + NADPH + H+ (R04199, EC 1.17.1.8). Catalysed by 4-hydroxy-tetrahydrodipicolinate reductase: BKM31_34075.
(5) 2,3,4,5-Tetrahydrodipicolinate => N-Succinyl-2-L-amino-6-oxoheptanedioate. Succinyl-CoA + 2,3,4,5-Tetrahydrodipicolinate + H2O <=> CoA + N-Succinyl-2-L-amino-6-oxoheptanedioate (R04365, EC 2.3.1.117). Catalysed by 2,3,4,5-tetrahydropyridine-2,6-dicarboxylate N-succinyltransferase: BKM31_27755, BKM31_51890.
(6) N-Succinyl-2-L-amino-6-oxoheptanedioate <=> N-Succinyl-LL-2,6-diaminoheptanedioate. N-Succinyl-LL-2,6-diaminoheptanedioate + 2-Oxoglutarate <=> N-Succinyl-2-L-amino-6-oxoheptanedioate + L-Glutamate (R04475, EC 2.6.1.17). Catalysed by acetylornithine/N-succinyldiaminopimelate aminotransferase: BKM31_05155; N-succinyldiaminopimelate aminotransferase: BKM31_01690, BKM31_56925.
(7) N-Succinyl-LL-2,6-diaminoheptanedioate => LL-2,6-Diaminoheptanedioate. N-Succinyl-LL-2,6-diaminoheptanedioate + H2O <=> Succinate + LL-2,6-Diaminoheptanedioate (R02734, EC 3.5.1.18). Catalysed by succinyl-diaminopimelate desuccinylase: BKM31_15910, BKM31_25055, BKM31_51895.
(8) LL-2,6-Diaminoheptanedioate <=> meso-2,6-Diaminoheptanedioate (R02735, EC 5.1.1.7). Catalysed by diaminopimelate epimerase: BKM31_13705, BKM31_33605.
(9) meso-2,6-Diaminoheptanedioate => L-Lysine. meso-2,6-Diaminoheptanedioate <=> L-Lysine + CO2 (R00451, EC 4.1.1.20). Catalysed by diaminopimelate decarboxylase: BKM31_25735, BKM31_36610, BKM31_52170.

Further reactions
  meso-2,6-Diaminoheptanedioate => UDP-N-acetylmuramoyl-L-alanyl-gamma-D-glutamyl-meso-2,6-diaminopimelate. ATP + UDP-N-acetylmuramoyl-L-alanyl-D-glutamate + meso-2,6-Diaminoheptanedioate <=> ADP + Orthophosphate + UDP-N-acetylmuramoyl-L-alanyl-gamma-D-glutamyl-meso-2,6-diaminopimelate (R02788, EC 6.3.2.13). Catalysed by UDP-N-acetylmuramoyl-L-alanyl-D-glutamate--2,6-diaminopimelate ligase: BKM31_28180.
  UDP-N-acetylmuramoyl-L-alanyl-gamma-D-glutamyl-meso-2,6-diaminopimelate => UDP-N-acetylmuramoyl-L-alanyl-D-glutamyl-6-carboxy-L-lysyl-D-alanyl-D-alanine. ATP + UDP-N-acetylmuramoyl-L-alanyl-gamma-D-glutamyl-meso-2,6-diaminopimelate + D-Alanyl-D-alanine <=> ADP + Orthophosphate + UDP-N-acetylmuramoyl-L-alanyl-D-glutamyl-6-carboxy-L-lysyl-D-alanyl-D-alanine (R04617, EC 6.3.2.10). Catalysed by UDP-N-acetylmuramoyl-tripeptide--D-alanyl-D-alanine ligase: BKM31_28175, BKM31_55770.
  L-Homoserine <=> L-Aspartate 4-semialdehyde. L-Homoserine + NAD+ <=> L-Aspartate 4-semialdehyde + NADH + H+ (R01773, EC 1.1.1.3). Catalysed by homoserine dehydrogenase: BKM31_36605.
  L-Homoserine <=> L-Aspartate 4-semialdehyde. L-Homoserine + NADP+ <=> L-Aspartate 4-semialdehyde + NADPH + H+ (R01775, EC 1.1.1.3). Catalysed by homoserine dehydrogenase: BKM31_36605.

The pathway described above: Lysine biosynthesis - Actinomadura parvosata subsp. kistnae
KEGG pathway noa00300
Class: Metabolism > Amino acid metabolism

Modules complete in this genome
  Lysine biosynthesis, succinyl-DAP pathway, aspartate => lysine (M00016)
